Organism: Homo sapiens

Components:
1. IPO5 (Importin-5, UniProt O00410)
2. RANBP6 (Ran-binding protein 6, UniProt O60518)
3. NOL9 (Polynucleotide 5'-hydroxyl-kinase NOL9, UniProt Q5SY16)
4. SENP3 (Sentrin-specific protease 3, UniProt Q9H4L4)
5. ARMCX3 (Armadillo repeat-containing X-linked protein 3, UniProt Q9UH62)

hu.MAP: huMAP3_10911.1
Evidence: machine learning method evidence used in automatic assertion (ECO:0008004)

Complex: Predicted complex ARMCX3-IPO5-NOL9-RANBP6 and others
Complex Portal accession: CPX-16420